# JAK-STAT signaling pathway - Cricetulus griseus (Chinese hamster)
KEGG pathway cge04630
Organism: Cricetulus griseus (Chinese hamster) (Eukaryotes > Animals > Mammals > Rodents)
Derived from the reference map by orthology, which does not show that the pathway is active here.
Class: Environmental Information Processing > Signal transduction

The Janus kinase/signal transducers and activators of transcription (JAK/STAT) pathway is one of a handful of pleiotropic cascades used to transduce a multitude of signals for development and homeostasis in animals, from humans to flies. In mammals, the JAK/STAT pathway is the principal signaling mechanism for a wide array of cytokines and growth factors. Following the binding of cytokines to their cognate receptor, STATs are activated by members of the JAK family of tyrosine kinases. Once activated, they dimerize and translocate to the nucleus and modulate the expression of target genes. In addition to the activation of STATs, JAKs mediate the recruitment of other molecules such as the MAP kinases, PI3 kinase etc. These molecules process downstream signals via the Ras-Raf-MAP kinase and PI3 kinase pathways which results in the activation of additional transcription factors.

Interactions and regulation (reference wiring, genes placed by orthology):
Il2 group (Il2, Il4, Il7, Il9, Il15, Il21, Tslp) activates the complex of Il2ra group (Il2ra, Il2rg, Il4r, Il7r, Il9r, Il15ra, Il21r, 113832088 [IL2RB], 113838855 [TSLPR]) + Jak1/Jak3.
The complex of Il2ra group + Jak1/Jak3 activates Stat1 group (Stat1, Stat3, Stat6, 100755571 [STAT5A], 100750571 [STAT5B]) by phosphorylation.
Stat1 group changes state to Stat1 group.
Stat1 group induces expression of Cish, Socs1 group (Socs1, Socs3, Socs4, Socs5, Socs6, Socs7), Bcl2, Bcl2l1, Mcl1/113836994 [MCL1], Pim1, Myc, Ccnd1/Ccnd2/Ccnd3, Cdkn1a, 100759157 [AOX] group (100759157 [AOX], 100760212 [AOX], 100760504 [AOX], 100765484 [AOX], 113830655 [AOX]) and Gfap.
Cish inhibits Stat1 group, 100755571 [STAT5A]/100750571 [STAT5B], Stat1/Stat3/Stat6, Stat3, Stat3/100769249 [STAT4], Stat3/100755571 [STAT5A]/100750571 [STAT5B], Stat1/Stat2 and Stat1/Stat3.
Stat3 changes state to Stat3.
Stat3 induces expression of Cish, Socs1 group, Bcl2, Bcl2l1, Mcl1/113836994 [MCL1], Pim1, Myc, Ccnd1/Ccnd2/Ccnd3, Cdkn1a, 100759157 [AOX] group and Gfap.
Socs1 group inhibits Jak1/Jak3, Jak2, the complex of Jak1/Jak2 + Tyk2, the complex of Jak1/Jak3 + Tyk2, the complex of Jak2 + Tyk2, the complex of Jak1 + Tyk2 and Jak1/Jak2.
Jak1/Jak3 activates Ptpn11 and Pik3ca group (Pik3ca, Pik3cb, Pik3cd, Pik3r1, Pik3r2, 100774067 [PIK3R1_2_3]) by phosphorylation.
Pik3ca group indirectly activates Akt3/Akt2/Akt1.
Akt3/Akt2/Akt1 indirectly activates Mtor.
The complex of Jak1/Jak3 + Tyk2 activates Ptpn11 and Pik3ca group by phosphorylation.
The complex of Jak1/Jak2 + Tyk2 activates Ptpn11 and Pik3ca group by phosphorylation.
Jak2 activates Ptpn11 and Pik3ca group by phosphorylation.
The complex of Jak1 + Tyk2 activates Ptpn11 and Pik3ca group by phosphorylation.
The complex of Jak2 + Tyk2 activates Ptpn11 and Pik3ca group by phosphorylation.
Jak1/Jak2 activates Ptpn11 and Pik3ca group by phosphorylation.
Stat1/Stat3/Stat6 changes state to Stat1/Stat3/Stat6.
Stat1/Stat3/Stat6 induces expression of Cish, Socs1 group, Bcl2, Bcl2l1, Mcl1/113836994 [MCL1], Pim1, Myc, Ccnd1/Ccnd2/Ccnd3, Cdkn1a, 100759157 [AOX] group and Gfap.
100755571 [STAT5A]/100750571 [STAT5B] changes state to 100755571 [STAT5A]/100750571 [STAT5B].
100755571 [STAT5A]/100750571 [STAT5B] induces expression of Cish, Socs1 group, Bcl2, Bcl2l1, Mcl1/113836994 [MCL1], Pim1, Myc, Ccnd1/Ccnd2/Ccnd3, Cdkn1a, 100759157 [AOX] group and Gfap.
Stat1/Stat2 changes state to Stat1/Stat2.
Stat1/Stat2 induces expression of Cish, Socs1 group, Bcl2, Bcl2l1, Mcl1/113836994 [MCL1], Pim1, Myc, Ccnd1/Ccnd2/Ccnd3, Cdkn1a, 100759157 [AOX] group and Gfap.
Stat3/100755571 [STAT5A]/100750571 [STAT5B] changes state to Stat3/100755571 [STAT5A]/100750571 [STAT5B].
Stat3/100755571 [STAT5A]/100750571 [STAT5B] induces expression of Cish, Socs1 group, Bcl2, Bcl2l1, Mcl1/113836994 [MCL1], Pim1, Myc, Ccnd1/Ccnd2/Ccnd3, Cdkn1a, 100759157 [AOX] group and Gfap.
Stat3/100769249 [STAT4] changes state to Stat3/100769249 [STAT4].
Stat3/100769249 [STAT4] induces expression of Cish, Socs1 group, Bcl2, Bcl2l1, Mcl1/113836994 [MCL1], Pim1, Myc, Ccnd1/Ccnd2/Ccnd3, Cdkn1a, 100759157 [AOX] group and Gfap.
Stat1/Stat3 changes state to Stat1/Stat3.
Stat1/Stat3 induces expression of Cish, Socs1 group, Bcl2, Bcl2l1, Mcl1/113836994 [MCL1], Pim1, Myc, Ccnd1/Ccnd2/Ccnd3, Cdkn1a, 100759157 [AOX] group and Gfap.
Stat1/Stat3 changes state to Stat1/Stat3.
Stat1/Stat3 induces expression of Cish, Socs1 group, Bcl2, Bcl2l1, Mcl1/113836994 [MCL1], Pim1, Myc, Ccnd1/Ccnd2/Ccnd3, Cdkn1a, 100759157 [AOX] group and Gfap.
Ptpn2 inhibits Jak1/Jak3, Jak2, the complex of Jak1/Jak2 + Tyk2, the complex of Jak1/Jak3 + Tyk2, the complex of Jak2 + Tyk2, the complex of Jak1 + Tyk2 and Jak1/Jak2 by dephosphorylation.
Ptpn6 inhibits Jak1/Jak3, Jak2, the complex of Jak1/Jak2 + Tyk2, the complex of Jak1/Jak3 + Tyk2, the complex of Jak2 + Tyk2, the complex of Jak1 + Tyk2 and Jak1/Jak2 by dephosphorylation.
Stam/Stam2 activates Jak1/Jak3, Jak2, the complex of Jak1/Jak2 + Tyk2, the complex of Jak1/Jak3 + Tyk2, the complex of Jak2 + Tyk2, the complex of Jak1 + Tyk2 and Jak1/Jak2.
Il5/Csf2 activates the complex of Jak2 + Il5ra group (Il5ra, Csf2rb, 113838537 [IL3RA], 113833669 [CSF2RA], 113831896 [CSF2RB]).
The complex of Jak2 + Il5ra group activates 100755571 [STAT5A]/100750571 [STAT5B] by phosphorylation.
Il6 group (Il6, Il11, Il13, Il27, Il31, Osm, Lif, Cntf, Clcf1, 100774620 [CTF1], 100753155 [CTF2]) activates the complex of Jak1/Jak2 + Il4r group (Il4r, Il6r, Il6st, Il11ra, Il13ra1, Il13ra2, Il27ra, Il31ra, Osmr, Lifr, Cntfr) + Tyk2.
The complex of Jak1/Jak2 + Il4r group + Tyk2 activates Stat1/Stat3/Stat6 by phosphorylation.
Il10 group (Il10, Il19, Il22, Il20, Il24) activates the complex of Il10ra group (Il10ra, Il20ra, Il20rb, Il22ra1, Il22ra2) + Jak1/Jak3 + Tyk2.
The complex of Il10ra group + Jak1/Jak3 + Tyk2 activates Stat3 by phosphorylation.
Ptpn2 inhibits Stat1 group, 100755571 [STAT5A]/100750571 [STAT5B], Stat1/Stat3/Stat6, Stat3, Stat3/100769249 [STAT4], Stat3/100755571 [STAT5A]/100750571 [STAT5B], Stat1/Stat2 and Stat1/Stat3 by dephosphorylation.
Pias1 group (Pias1, Pias2, Pias3, Pias4) inhibits Stat1 group, 100755571 [STAT5A]/100750571 [STAT5B], Stat1/Stat3/Stat6, Stat3, Stat3/100769249 [STAT4], Stat3/100755571 [STAT5A]/100750571 [STAT5B], Stat1/Stat2 and Stat1/Stat3.
Il12a/Il12b/Il23a activates the complex of Jak2 + Il12rb1/Il12rb2/Il23r + Tyk2.
The complex of Jak2 + Il12rb1/Il12rb2/Il23r + Tyk2 activates Stat3/100769249 [STAT4] by phosphorylation.
Epo group (Epo, Gh1, Thpo, Csf3, Lep, 100750601 [PRL], 100751675 [PRL], 100751961 [PRL], 100752249 [PRL], 100752545 [PRL], 100753747 [PRL], 100760990 [PRL], 100761279 [PRL], 100763308 [PRL], 100763880 [PRL], 113834987 [PRL]) activates the complex of Jak2 + Epor group (Epor, Ghr, Prlr, Mpl, Csf3r, Lepr).
The complex of Jak2 + Epor group activates Stat3/100755571 [STAT5A]/100750571 [STAT5B] by phosphorylation.
Ifnb1 group (Ifnb1, Ifne, Ifnk, 100750635 [IFNA], 100750928 [IFNA], 100751221 [IFNA], 100759741 [IFNA], 100760028 [IFNA], 100760323 [IFNA], 100760616 [IFNA], 100762064 [IFNA], 100762655 [IFNA], 100763520 [IFNA], 100765269 [IFNA], 100765849 [IFNA], 100766144 [IFNA], 100766726 [IFNA], 100769352 [IFNA], 100769640 [IFNA]) activates the complex of Jak1 + Ifnar1/Ifnlr1/100768006 [IFNAR2] + Tyk2.
The complex of Jak1 + Ifnar1/Ifnlr1/100768006 [IFNAR2] + Tyk2 activates Stat1/Stat2 by phosphorylation.
Ep300/100770451 [EP300] activates Stat1 group, 100755571 [STAT5A]/100750571 [STAT5B], Stat1/Stat3/Stat6, Stat3, Stat3/100769249 [STAT4], Stat3/100755571 [STAT5A]/100750571 [STAT5B], Stat1/Stat2 and Stat1/Stat3.
Fhl1/100760792 [FHL1] ubiquitinates Stat1 group, 100755571 [STAT5A]/100750571 [STAT5B], Stat1/Stat3/Stat6, Stat3, Stat3/100769249 [STAT4], Stat3/100755571 [STAT5A]/100750571 [STAT5B], Stat1/Stat2 and Stat1/Stat3.
Ifng activates the complex of Jak1/Jak2 + Ifngr1/Ifngr2.
The complex of Jak1/Jak2 + Ifngr1/Ifngr2 activates Stat1/Stat3 by phosphorylation.
Egf/Pdgfa/Pdgfb activates the complex of Jak1/Jak2 + Egfr/Pdgfra/Pdgfrb.
The complex of Jak1/Jak2 + Egfr/Pdgfra/Pdgfrb activates Stat1/Stat3 by phosphorylation.
Irf9 binds Stat1/Stat2.
The complex of Grb2 + Ptpn11 activates Sos1/Sos2.
Sos1/Sos2 activates Hras.
Hras activates Raf1.

Genes:
100759157: aldehyde oxidase 2 [K00157; EC 1.2.3.1]
100760212: aldehyde oxidase 4 [K00157; EC 1.2.3.1]
100760504: aldehyde oxidase 3 isoform X2 [K00157; EC 1.2.3.1]
100765484: aldehyde oxidase 1 [K00157; EC 1.2.3.1]
113830655: aldehyde oxidase 1 isoform X2 [K00157; EC 1.2.3.1]
Pik3ca (100689251): phosphatidylinositol 4,5-bisphosphate 3-kinase catalytic subunit alpha isoform isoform X1 [K00922; EC 2.7.1.153]
Pik3cb (100689252): phosphatidylinositol 4,5-bisphosphate 3-kinase catalytic subunit beta isoform isoform X2 [K00922; EC 2.7.1.153]
Pik3cd (100769225): phosphatidylinositol 4,5-bisphosphate 3-kinase catalytic subunit delta isoform isoform X2 [K00922; EC 2.7.1.153]
Bcl2 (100774873): apoptosis regulator Bcl-2 isoform X3 [K02161]
Mcl1 (100764237): induced myeloid leukemia cell differentiation protein Mcl-1 isoform X2 [K02539]
113836994: LOW QUALITY PROTEIN: induced myeloid leukemia cell differentiation protein Mcl-1 homolog [K02539]
Pik3r1 (100750761): phosphatidylinositol 3-kinase regulatory subunit alpha isoform X1 [K02649]
Pik3r2 (100771181): phosphatidylinositol 3-kinase regulatory subunit beta isoform X2 [K02649]
100774067: phosphatidylinositol 3-kinase regulatory subunit gamma isoform X1 [K02649]
Hras (100773737): GTPase HRas isoform X2 [K02833]
Sos1 (100757521): son of sevenless homolog 1 isoform X2 [K03099]
Sos2 (100769325): son of sevenless homolog 2 isoform X3 [K03099]
Egf (100763146): pro-epidermal growth factor isoform X2 [K04357]
Pdgfa (100771503): platelet-derived growth factor subunit A isoform X2 [K04359]
Egfr (100774580): epidermal growth factor receptor isoform X1 [K04361; EC 2.7.10.1]
Pdgfra (100760258): platelet-derived growth factor receptor alpha precursor [K04363; EC 2.7.10.1]
Grb2 (100769627): growth factor receptor-bound protein 2 isoform X1 [K04364]
Raf1 (100769018): RAF proto-oncogene serine/threonine-protein kinase [K04366; EC 2.7.11.1]
Myc (100773301): myc proto-oncogene protein isoform X2 [K04377]
Jak2 (100769337): tyrosine-protein kinase JAK2 [K04447; EC 2.7.10.2]
Akt3 (100752454): RAC-gamma serine/threonine-protein kinase [K04456; EC 2.7.11.1]
Akt2 (100768351): RAC-beta serine/threonine-protein kinase isoform X2 [K04456; EC 2.7.11.1]
Akt1 (100769460): RAC-alpha serine/threonine-protein kinase isoform X2 [K04456; EC 2.7.11.1]
Ep300 (100762260): histone acetyltransferase p300 [K04498; EC 2.3.1.48]
100770451: histone lysine acetyltransferase CREBBP isoform X3 [K04498; EC 2.3.1.48]
Ccnd1 (100689063): G1/S-specific cyclin-D1 [K04503]
Bcl2l1 (100689371): bcl-2-like protein 1 [K04570]
Ifng (100768486): interferon gamma isoform X2 [K04687]
Stat3 (100755865): signal transducer and activator of transcription 3 isoform X9 [K04692]
Irf9 (100760392): interferon regulatory factor 9 isoform X1 [K04693]
Socs1 (100751218): suppressor of cytokine signaling 1 isoform X2 [K04694]
Socs3 (100769267): suppressor of cytokine signaling 3 [K04696]
Socs4 (100750379): suppressor of cytokine signaling 4 [K04697]
Socs5 (100764298): suppressor of cytokine signaling 5 [K04698]
Socs6 (100751669): suppressor of cytokine signaling 6 isoform X2 [K04699]
Socs7 (100763757): suppressor of cytokine signaling 7 isoform X2 [K04699]
Cish (100774955): cytokine-inducible SH2-containing protein [K04701]
Pim1 (100751275): serine/threonine-protein kinase pim-1 isoform X2 [K04702; EC 2.7.11.1]
Stam (100772157): signal transducing adapter molecule 1 [K04705]
Stam2 (100774991): signal transducing adapter molecule 2 isoform X1 [K04705]
Pias1 (100757208): E3 SUMO-protein ligase PIAS1 isoform X4 [K04706; EC 2.3.2.-]
113838537: Unknown interleukin-3 receptor subunit alpha-like [K04737]
Csf2rb (100764512): cytokine receptor common subunit beta isoform X2 [K04738]
113831896: cytokine receptor common subunit beta isoform X1 [K04738]
Il6r (100750971): interleukin-6 receptor subunit alpha isoform X3 [K05055]
Il11ra (100752228): interleukin-11 receptor subunit alpha isoform X2 [K05056]
Osmr (100772447): oncostatin-M-specific receptor subunit beta isoform X1 [K05057]
Lifr (100773023): leukemia inhibitory factor receptor isoform X2 [K05058]
Cntfr (100753725): ciliary neurotrophic factor receptor subunit alpha isoform X2 [K05059]
Il6st (100767181): interleukin-6 receptor subunit beta isoform X1 [K05060]
Csf3r (100760185): granulocyte colony-stimulating factor receptor [K05061]
Lepr (100756564): leptin receptor isoform X2 [K05062]
Il12rb1 (100763378): interleukin-12 receptor subunit beta-1 isoform X3 [K05063]
Il12rb2 (100758602): interleukin-12 receptor subunit beta-2 isoform X1 [K05064]
Il23r (100758310): interleukin-23 receptor [K05065]
113833669: granulocyte-macrophage colony-stimulating factor receptor subunit alpha-like [K05066]
Il5ra (100762117): interleukin-5 receptor subunit alpha [K05067]
Il2ra (100764797): interleukin-2 receptor subunit alpha [K05068]
113832088: interleukin-2 receptor subunit beta-like isoform X2 [K05069]
Il2rg (100756284): cytokine receptor common subunit gamma [K05070]
Il4r (100762840): interleukin-4 receptor subunit alpha isoform X1 [K05071]
Il7r (100757700): interleukin-7 receptor subunit alpha [K05072]
Il9r (100759467): interleukin-9 receptor [K05073]
Il15ra (100755321): interleukin-15 receptor subunit alpha isoform X1 [K05074]
Il21r (100763133): LOW QUALITY PROTEIN: interleukin-21 receptor [K05075]
Il13ra1 (100771375): interleukin-13 receptor subunit alpha-1 isoform X2 [K05076]
Il13ra2 (100754617): interleukin-13 receptor subunit alpha-2 [K05077]
113838855: Unknown cytokine receptor-like factor 2 [K05078]
Epor (100769376): erythropoietin receptor isoform X2 [K05079]
Ghr (100763540): growth hormone receptor isoform X2 [K05080]
Prlr (100757415): prolactin receptor isoform X1 [K05081]
Mpl (100768051): thrombopoietin receptor isoform X1 [K05082]
Pdgfrb (100764374): platelet-derived growth factor receptor beta isoform X2 [K05089; EC 2.7.10.1]
Ifnar1 (100768581): interferon alpha/beta receptor 1 isoform X2 [K05130]
100768006: interferon alpha/beta receptor 2 isoform X4 [K05131]
Ifngr1 (100772793): interferon gamma receptor 1 [K05132]
Ifngr2 (100768877): interferon gamma receptor 2 isoform X3 [K05133]
Il10ra (100762009): interleukin-10 receptor subunit alpha isoform X2 [K05134]
Il20ra (100751800): interleukin-20 receptor subunit alpha [K05136]
Il20rb (100772546): interleukin-20 receptor subunit beta [K05137]
Il22ra1 (100756546): interleukin-22 receptor subunit alpha-1 isoform X2 [K05138]
Il22ra2 (100751510): interleukin-22 receptor subunit alpha-2 [K05139]
Ifnlr1 (100756839): interferon lambda receptor 1 isoform X2 [K05140]
Il6 (100689186): interleukin-6 [K05405]
Il12a (100760602): interleukin-12 subunit alpha [K05406]
100750635: interferon alpha-12 [K05414]
100750928: interferon alpha-2-like [K05414]
100751221: interferon alpha-12 [K05414]
100759741: interferon alpha-12 [K05414]
100760028: interferon alpha-12 [K05414]
100760323: interferon alpha-12 [K05414]
100760616: interferon alpha-9 isoform X2 [K05414]
100762064: interferon alpha-12 [K05414]
100762655: interferon alpha-9 [K05414]
100763520: interferon alpha-3 [K05414]
100765269: interferon alpha-9 [K05414]
100765849: interferon alpha-12 [K05414]
100766144: interferon alpha-12 [K05414]
100766726: interferon alpha-12 [K05414]
100769352: interferon alpha-12 [K05414]
100769640: interferon alpha-9 [K05414]
Ifnb1 (103160615): interferon beta [K05415]
Il11 (100773527): interleukin-11 isoform X2 [K05417]
Osm (100758591): oncostatin-M isoform X1 [K05418]
Lif (100758301): leukemia inhibitory factor isoform X3 [K05419]
Cntf (100774933): ciliary neurotrophic factor [K05420]
Clcf1 (100761392): cardiotrophin-like cytokine factor 1 isoform X4 [K05421]
100774620: cardiotrophin-1 isoform X1 [K05422]
Csf3 (100755744): granulocyte colony-stimulating factor isoform X2 [K05423]
Lep (100774160): leptin [K05424]
Il12b (100764758): interleukin-12 subunit beta [K05425]
Il23a (100765061): interleukin-23 subunit alpha [K05426]
Csf2 (100765221): granulocyte-macrophage colony-stimulating factor [K05427]
Il5 (100755060): interleukin-5 [K05428]
Il2 (100755773): interleukin-2 [K05429]
Il4 (100755642): interleukin-4 [K05430]
Il7 (100756443): interleukin-7 isoform X1 [K05431]
Il9 (100755564): interleukin-9 [K05432]
Il15 (100772160): interleukin-15 isoform X1 [K05433]
Il21 (100755479): interleukin-21 [K05434]
Il13 (100762597): interleukin-13 [K05435]
Tslp (100773425): thymic stromal lymphopoietin isoform X2 [K05436]
Epo (100753960): erythropoietin isoform X1 [K05437]
Gh1 (100770534): somatotropin [K05438]
100750601: prolactin [K05439]
100751675: prolactin [K05439]
100751961: prolactin-6A1-like [K05439]
100752249: prolactin-3D4-like [K05439]
100752545: prolactin-3D1-like [K05439]
100753747: prolactin-3D1 isoform X2 [K05439]
100760990: prolactin-2A1-like [K05439]
100761279: prolactin-2C5-like [K05439]
100763308: prolactin-7C1-like isoform X1 [K05439]
100763880: prolactin-5A1-like [K05439]
113834987: prolactin-3D1-like [K05439]
Ifnk (100766116): interferon kappa isoform X2 [K05441]
Ifne (100761194): interferon epsilon [K05442]
Il10 (100759320): interleukin-10 isoform X1 [K05443]
Il19 (100774163): interleukin-19 isoform X1 [K05444]
Il22 (100768781): interleukin-22 [K05445]
Gfap (100758767): glial fibrillary acidic protein isoform X2 [K05640]
Ptpn6 (100758996): tyrosine-protein phosphatase non-receptor type 6 [K05697; EC 3.1.3.48]
Cdkn1a (103160601): cyclin-dependent kinase inhibitor 1 isoform X2 [K06625]
Thpo (100774906): thrombopoietin isoform X1 [K06854]
Mtor (100755421): serine/threonine-protein kinase mTOR [K07203; EC 2.7.11.1]
Ptpn11 (100771077): tyrosine-protein phosphatase non-receptor type 11 isoform X2 [K07293; EC 3.1.3.48]
Ccnd2 (100771544): G1/S-specific cyclin-D2 [K10151]
Ccnd3 (100766025): G1/S-specific cyclin-D3 isoform X1 [K10152]
Jak1 (100754824): tyrosine-protein kinase JAK1 isoform X1 [K11217; EC 2.7.10.2]
Jak3 (100773497): tyrosine-protein kinase JAK3 isoform X2 [K11218; EC 2.7.10.2]
Tyk2 (100760469): non-receptor tyrosine-protein kinase TYK2 isoform X1 [K11219; EC 2.7.10.2]
Stat1 (100755609): signal transducer and activator of transcription 1-alpha/beta isoform X1 [K11220]
Stat2 (100764772): signal transducer and activator of transcription 2 isoform X1 [K11221]
100769249: signal transducer and activator of transcription 4 isoform X3 [K11222]
100755571: signal transducer and activator of transcription 5A isoform X1 [K11223]
100750571: signal transducer and activator of transcription 5B isoform X2 [K11224]
Stat6 (100753838): signal transducer and activator of transcription 6 isoform X1 [K11225]
100760792: four and a half LIM domains protein 1 [K14365]
Fhl1 (100763662): four and a half LIM domains protein 1 isoform X3 [K14365]
Pias2 (100773121): E3 SUMO-protein ligase PIAS2 isoform X2 [K16063; EC 2.3.2.-]
Pias3 (100753297): E3 SUMO-protein ligase PIAS3 isoform X2 [K16064; EC 2.3.2.-]
Pias4 (100764375): E3 SUMO-protein ligase PIAS4 isoform X2 [K16065; EC 2.3.2.27]
Pdgfb (100774990): platelet-derived growth factor subunit B isoform X2 [K17386]
Ptpn2 (103163089): tyrosine-protein phosphatase non-receptor type 2 isoform X2 [K18026; EC 3.1.3.48]
Il27ra (100760191): interleukin-27 receptor subunit alpha [K19598]
Il27 (100753480): interleukin-27 subunit alpha [K22629]
Il31ra (100770824): interleukin-31 receptor subunit alpha isoform X1 [K22630]
Il31 (100754195): interleukin-31 [K22631]
Il20 (100770693): interleukin-20 [K22667]
Il24 (100773869): interleukin-24 [K22668]
100753155: cardiotrophin-2 [K24382]
